Aminoacyl-tRNA synthetases in Candidatus Ochrobactrum gambitense

Genome GCA_023650615.1 (Alphaproteobacteria); 18 of 26 orthologous groups present.

- AlaS, Alanyl-tRNA synthetase (COG0013; EC 6.1.1.7): NBV76_03005 (URQ75766.1, 885 aa)
  tRNA(Ala) + L-alanine + ATP = L-alanyl-tRNA(Ala) + AMP + diphosphate
- ArgS, Arginyl-tRNA synthetase (COG0018; EC 6.1.1.19): NBV76_03190 (URQ75801.1, 585 aa)
  tRNA(Arg) + L-arginine + ATP = L-arginyl-tRNA(Arg) + AMP + diphosphate
- AspS, Aspartyl-tRNA synthetase (COG0173; EC 6.1.1.12): NBV76_05615 (URQ76238.1, 596 aa)
  tRNA(Asp) + L-aspartate + ATP = L-aspartyl-tRNA(Asp) + AMP + diphosphate
- CysS, Cysteinyl-tRNA synthetase (COG0215; EC 6.1.1.16): NBV76_05950 (URQ76299.1, 509 aa)
  tRNA(Cys) + L-cysteine + ATP = L-cysteinyl-tRNA(Cys) + AMP + diphosphate
- GatA, Asp-tRNAAsn/Glu-tRNAGln amidotransferase A subunit or related amidase (COG0154; EC 6.3.5.7): NBV76_00165 (URQ75240.1, 462 aa), NBV76_06425 (URQ74193.1, 431 aa)
  L-glutamyl-tRNA(Gln) + L-glutamine + ATP + H2O = L-glutaminyl-tRNA(Gln) + L-glutamate + ADP + phosphate + H(+)
- GatB, Asp-tRNAAsn/Glu-tRNAGln amidotransferase B subunit (COG0064): NBV76_03305 (URQ75823.1, 500 aa)
- GlyS, Glycyl-tRNA synthetase beta subunit (COG0751; EC 6.1.1.14): NBV76_07245 (URQ74337.1, 764 aa)
  tRNA(Gly) + glycine + ATP = glycyl-tRNA(Gly) + AMP + diphosphate
- GlyQ, Glycyl-tRNA synthetase alpha subunit (COG0752; EC 6.1.1.14): NBV76_07250 (URQ74338.1, 308 aa)
  tRNA(Gly) + glycine + ATP = glycyl-tRNA(Gly) + AMP + diphosphate
- LeuS, Leucyl-tRNA synthetase (COG0495; EC 6.1.1.4): NBV76_11230 (URQ75075.1, 877 aa)
  tRNA(Leu) + L-leucine + ATP = L-leucyl-tRNA(Leu) + AMP + diphosphate
- MetG, Methionyl-tRNA synthetase (COG0143; EC 6.1.1.10): NBV76_03495 (URQ75856.1, 515 aa)
  tRNA(Met) + L-methionine + ATP = L-methionyl-tRNA(Met) + AMP + diphosphate
- PheS, Phenylalanyl-tRNA synthetase alpha subunit (COG0016; EC 6.1.1.20): NBV76_09770 (URQ74812.1, 369 aa)
  tRNA(Phe) + L-phenylalanine + ATP = L-phenylalanyl-tRNA(Phe) + AMP + diphosphate + H(+)
- PheT, Phenylalanyl-tRNA synthetase beta subunit (COG0072; EC 6.1.1.20): NBV76_09760 (URQ74810.1, 804 aa)
  tRNA(Phe) + L-phenylalanine + ATP = L-phenylalanyl-tRNA(Phe) + AMP + diphosphate + H(+)
- ProS, Prolyl-tRNA synthetase (COG0442; EC 6.1.1.15): NBV76_04900 (URQ76101.1, 442 aa)
  tRNA(Pro) + L-proline + ATP = L-prolyl-tRNA(Pro) + AMP + diphosphate
- SerS, Seryl-tRNA synthetase (COG0172; EC 6.1.1.11): NBV76_03230 (URQ75809.1, 427 aa)
  (1) tRNA(Ser) + L-serine + ATP = L-seryl-tRNA(Ser) + AMP + diphosphate + H(+). (2) tRNA(Sec) + L-serine + ATP = L-seryl-tRNA(Sec) + AMP + diphosphate + H(+)
- TrpS, Tryptophanyl-tRNA synthetase (COG0180; EC 6.1.1.2): NBV76_08625 (URQ74599.1, 355 aa)
  tRNA(Trp) + L-tryptophan + ATP = L-tryptophyl-tRNA(Trp) + AMP + diphosphate + H(+)
- TyrS, Tyrosyl-tRNA synthetase (COG0162; EC 6.1.1.1): NBV76_03405 (URQ75840.1, 417 aa)
  tRNA(Tyr) + L-tyrosine + ATP = L-tyrosyl-tRNA(Tyr) + AMP + diphosphate + H(+)
- ThrS, Threonyl-tRNA synthetase (COG0441; EC 6.1.1.3): NBV76_04040 (URQ75954.1, 659 aa)
  tRNA(Thr) + L-threonine + ATP = L-threonyl-tRNA(Thr) + AMP + diphosphate + H(+)
- ValS, Valyl-tRNA synthetase (COG0525; EC 6.1.1.9): NBV76_04325 (URQ75998.1, 910 aa)
  tRNA(Val) + L-valine + ATP = L-valyl-tRNA(Val) + AMP + diphosphate
Not found in this genome: AsnS (COG0017), GatC (COG0721), GRS1 (COG0423), HisS (COG0124), IleS (COG0060), LysU (COG1190), LysS (COG1384), SepRS (COG2024)
